Solute transport > primary active transport > V-type ATPase complex > membrane V0 subcomplex > subunit e
Punica granatum, MapMan bin assignment (PLAZA 5.0)

Identifier: 24.1.1.1.4
Parent bin: Solute transport > primary active transport > V-type ATPase complex > membrane V0 subcomplex

Genes assigned to this bin (2):
- PGR031G2647
- PGR083G1538
